Organism: Catenibacillus scindens. Proteins placed by automatic annotation (unreviewed entries).

Sub-pathway: alpha-ribazole from 5,6-dimethylbenzimidazole
Step 1 of 2: nicotinate-nucleotide--dimethylbenzimidazole phosphoribosyltransferase (EC 2.4.2.21). Genes: cobT (HNP82_003014, A0A7W8HDA0)
  5,6-dimethylbenzimidazole + nicotinate beta-D-ribonucleotide = alpha-ribazole 5'-phosphate + nicotinate + H(+) [RHEA:11196]

Pathway: alpha-ribazole biosynthesis (nucleoside biosynthesis) in Catenibacillus scindens.
